Organism: Capsicum annuum
Source: MapMan bin assignment (PLAZA 5.0)

Genes assigned to this bin (6):
CAN.G222.155, CAN.G222.69, CAN.G334.16, CAN.G397.74, CAN.G49.27, CAN.G569.2

MapMan bin: Protein biosynthesis > ribosome biogenesis > large ribosomal subunit (LSU) > LSU processome > pre-60S ribosomal subunit nuclear export > export factor (NMD3)
Identifier: 17.1.2.2.2.5
Parent bin: Protein biosynthesis > ribosome biogenesis > large ribosomal subunit (LSU) > LSU processome > pre-60S ribosomal subunit nuclear export
